AGORA2 Catabacter hongkongensis HKU16: Pentose and glucuronate interconversions
Organism: Catabacter hongkongensis HKU16
5 reactions and 11 genes.

- L-arabinitol + Nicotinamide adenine dinucleotide phosphate <-> L-arabinose + proton + Nicotinamide adenine dinucleotide phosphate - reduced in the cytosol. L-arabinitol:NADP oxidoreductase (EC 1.1.1.21), encoded by CHK_RS09825 or CHK_RS10495. MetaNetX MNXR757.
- L-arabinose <-> L-Ribulose in the cytosol. L-arabinose isomerase (EC 5.3.1.4), encoded by CHK_RS00220 or CHK_RS02160. MetaNetX MNXR5440.
- L-Ribulose 5-phosphate <-> D-xylulose 5-phosphate(2-) in the cytosol. L-ribulose-phosphate 4-epimerase (EC 5.1.3.4), encoded by CHK_RS04095 or CHK_RS10480 or CHK_RS00215 or CHK_RS04800. MetaNetX MNXR4588.
- ATP + L-xylulose <-> ADP + proton + L-Xylulose 1-phosphate in the cytosol. Rhamnulokinase (EC 2.7.1.5), encoded by CHK_RS08900 or CHK_RS08830 or CHK_RS00240. MetaNetX MNXR73818.
- aldehydo-D-xylose <-> D-xylulose in the cytosol. xylose isomerase (EC 5.3.1.5), no gene assigned. MetaNetX MNXR93714.